Organism: Mus musculus
Source: Rat Genome Database disease ontology annotations
Evidence codes: ISO sequence orthology

Genes annotated directly (1):
- Epx (eosinophil peroxidase): ISO from CTD; ISO from OMIM; ISO from ClinVar PMID:25741868

Disease: Presentey Anomaly
Identifier: DOID:9006769
Synonyms: eosinophil peroxidase deficiency; EPXD; partial eosinophil peroxidase deficiency; Peroxidase and Phospholipid Deficiency in Eosinophils
Parent terms: is a leukocyte disease
